Translation factors in Vaginimicrobium propionicum Marseille-P3275T

Genome GCF_900155645.1 (Actinomycetota); 11 of 21 orthologous groups present.

- TufA, Translation elongation factor EF-Tu, a GTPase (COG0050): CZ356_RS05320 (WP_076389811.1, 396 aa)
- Pth, Peptidyl-tRNA hydrolase (COG0193; EC 3.1.1.29): CZ356_RS00320 (WP_076389683.1, 193 aa)
- PrfA, Protein chain release factor RF1 (COG0216): CZ356_RS01660 (WP_076388163.1, 356 aa)
- Efp, Translation elongation factor P (EF-P)/translation initiation factor 5A (eIF-5A) (COG0231): CZ356_RS02015 (WP_076388288.1, 187 aa)
- Tsf, Translation elongation factor EF-Ts (COG0264): CZ356_RS04195 (WP_076388838.1, 269 aa)
- InfC, Translation initiation factor IF-3 (COG0290): CZ356_RS04715 (WP_083655377.1, 233 aa)
- InfA, Translation initiation factor IF-1 (COG0361): CZ356_RS05155 (WP_076388993.1, 73 aa)
- FusA, Translation elongation factor EF-G, a GTPase (COG0480): CZ356_RS05330 (WP_076389023.1, 698 aa)
- InfB, Translation initiation factor IF-2, a GTPase (COG0532): CZ356_RS04430 (WP_076388882.1, 926 aa)
- PrfB, Protein chain release factor PrfB (COG1186): CZ356_RS03175 (WP_173818526.1, 370 aa)
- eRF1, Peptide chain release factor 1 (eRF1) (COG1503): CZ356_RS08260 (WP_076389476.1, 218 aa)
Not found in this genome: SUI1 (COG0023), SUI2 (COG1093), GCD2 (COG1184), GCD7 (COG1601), TIF6 (COG1976), EFB1 (COG2092), SelB (COG3276), PrfC (COG4108), TEF1 (COG5256), GCD11 (COG5257)
